Chorismate biosynthesis in Pseudomonas syringae pv. coryli

Class: Metabolic intermediate biosynthesis. Proteins placed by automatic annotation (unreviewed entries).

Sub-pathway: chorismate from D-erythrose 4-phosphate and phosphoenolpyruvate
Step 1 of 7: 3-deoxy-7-phosphoheptulonate synthase (EC 2.5.1.54). Genes: ALO75_01019 (A0A0P9N1U9)
  D-erythrose 4-phosphate + phosphoenolpyruvate + H2O = 7-phospho-2-dehydro-3-deoxy-D-arabino-heptonate + phosphate [RHEA:14717]
Step 2 of 7: 3-dehydroquinate synthase (EC 4.2.3.4). Genes: aroB (ALO75_04815, A0A0P9N758)
  7-phospho-2-dehydro-3-deoxy-D-arabino-heptonate = 3-dehydroquinate + phosphate [RHEA:21968]
Step 3 of 7: 3-dehydroquinate dehydratase (EC 4.2.1.10). Genes: aroQ (ALO75_00711, A0A0P9PMG6)
  3-dehydroquinate = 3-dehydroshikimate + H2O [RHEA:21096]
Step 4 of 7: shikimate dehydrogenase (NADP(+)) (EC 1.1.1.25). Genes: aroE (ALO75_200003, A0A0P9MZP7), aroE (ALO75_00400, A0A0P9NSI9)
  shikimate + NADP(+) = 3-dehydroshikimate + NADPH + H(+) [RHEA:17737]
Step 5 of 7: shikimate kinase (EC 2.7.1.71). Genes: aroK (ALO75_02457, A0A0P9NDQ2)
  shikimate + ATP = 3-phosphoshikimate + ADP + H(+) [RHEA:13121]
